Organism: Gorilla gorilla gorilla. Proteins placed by automatic annotation (unreviewed entries).

Other members. Genes: ENSGGOG00000024435.2 (A0A2I2Y1M1)

Pathway: beta-alanine biosynthesis (amino-acid biosynthesis) in Gorilla gorilla gorilla.
